MapMan bin: Chromatin organisation > post-translational histone modification > histone acetylation > histone acetyltransferase (HAC/HPCAT)
Species: Sequoiadendron giganteum
Database: MapMan bin assignment (PLAZA 5.0)
Identifier: 12.3.1.2
Parent bin: Chromatin organisation > post-translational histone modification > histone acetylation

Genes assigned to this bin (9):
SEGI_07336, SEGI_07540, SEGI_09479, SEGI_13026, SEGI_20646, SEGI_27102, SEGI_29442, SEGI_30611, SEGI_31217
